Organism: Mollisia scopiformis. Proteins placed by automatic annotation (unreviewed entries).

Other members. Genes: LY89DRAFT_743877 (A0A132B1Z2)

Pathway: pyridoxal 5'-phosphate salvage (cofactor metabolism) in Mollisia scopiformis.
